A KEGG organism pathway
Organism: Staphylococcus haemolyticus JCSC1435 (Prokaryotes > Bacteria > Bacilli > Staphylococcus)
Genes are placed on KEGG's reference pathway by orthology. The organism may not use every step.

[Reaction sequence 1]
1) 5-Phospho-alpha-D-ribose 1-diphosphate + L-Glutamine => 5-Phosphoribosylamine. 5-Phosphoribosylamine + Diphosphate + L-Glutamate <=> L-Glutamine + 5-Phospho-alpha-D-ribose 1-diphosphate + H2O (R01072, EC 2.4.2.14). Catalysed by amidophosphoribosyltransferase: purF (SH1887).
2) 5-Phosphoribosylamine => 5'-Phosphoribosylglycinamide. ATP + 5-Phosphoribosylamine + Glycine <=> ADP + Orthophosphate + 5'-Phosphoribosylglycinamide (R04144, EC 6.3.4.13). Catalysed by phosphoribosylamine---glycine ligase: purD (SH1883).
3) 5'-Phosphoribosylglycinamide => 5'-Phosphoribosyl-N-formylglycinamide. 10-Formyltetrahydrofolate + 5'-Phosphoribosylglycinamide <=> Tetrahydrofolate + 5'-Phosphoribosyl-N-formylglycinamide (R04325, EC 2.1.2.2). Catalysed by phosphoribosylglycinamide formyltransferase 1: purN (SH1885).
4) 5'-Phosphoribosyl-N-formylglycinamide => 2-(Formamido)-N1-(5'-phosphoribosyl)acetamidine. ATP + 5'-Phosphoribosyl-N-formylglycinamide + L-Glutamine + H2O <=> ADP + Orthophosphate + 2-(Formamido)-N1-(5'-phosphoribosyl)acetamidine + L-Glutamate (R04463, EC 6.3.5.3). Catalysed by phosphoribosylformylglycinamidine synthase subunit PurS: unnamed protein product (SH1890); phosphoribosylformylglycinamidine synthase subunit PurQ / glutaminase: purQ (SH1889); phosphoribosylformylglycinamidine synthase subunit PurL: purL (SH1888).
5) 2-(Formamido)-N1-(5'-phosphoribosyl)acetamidine => Aminoimidazole ribotide. ATP + 2-(Formamido)-N1-(5'-phosphoribosyl)acetamidine <=> ADP + Orthophosphate + Aminoimidazole ribotide (R04208, EC 6.3.3.1). Catalysed by phosphoribosylformylglycinamidine cyclo-ligase: purM (SH1886).
6) Aminoimidazole ribotide => 5-Carboxyamino-1-(5-phospho-D-ribosyl)imidazole. ATP + Aminoimidazole ribotide + HCO3- <=> ADP + Orthophosphate + 5-Carboxyamino-1-(5-phospho-D-ribosyl)imidazole (R07404, EC 6.3.4.18). Catalysed by 5-(carboxyamino)imidazole ribonucleotide synthase: purK (SH1892).
7) 5-Carboxyamino-1-(5-phospho-D-ribosyl)imidazole <=> 1-(5-Phospho-D-ribosyl)-5-amino-4-imidazolecarboxylate (R07405, EC 5.4.99.18). Catalysed by 5-(carboxyamino)imidazole ribonucleotide mutase: purE (SH1893).
8) 1-(5-Phospho-D-ribosyl)-5-amino-4-imidazolecarboxylate <=> 1-(5'-Phosphoribosyl)-5-amino-4-(N-succinocarboxamide)-imidazole. ATP + 1-(5-Phospho-D-ribosyl)-5-amino-4-imidazolecarboxylate + L-Aspartate <=> ADP + Orthophosphate + 1-(5'-Phosphoribosyl)-5-amino-4-(N-succinocarboxamide)-imidazole (R04591, EC 6.3.2.6). Catalysed by phosphoribosylaminoimidazole-succinocarboxamide synthase: purC (SH1891).
9) 1-(5'-Phosphoribosyl)-5-amino-4-(N-succinocarboxamide)-imidazole <=> 1-(5'-Phosphoribosyl)-5-amino-4-imidazolecarboxamide. 1-(5'-Phosphoribosyl)-5-amino-4-(N-succinocarboxamide)-imidazole <=> Fumarate + 1-(5'-Phosphoribosyl)-5-amino-4-imidazolecarboxamide (R04559, EC 4.3.2.2). Catalysed by adenylosuccinate lyase: purB (SH1043).
10) 1-(5'-Phosphoribosyl)-5-amino-4-imidazolecarboxamide => 1-(5'-Phosphoribosyl)-5-formamido-4-imidazolecarboxamide. 10-Formyltetrahydrofolate + 1-(5'-Phosphoribosyl)-5-amino-4-imidazolecarboxamide <=> Tetrahydrofolate + 1-(5'-Phosphoribosyl)-5-formamido-4-imidazolecarboxamide (R04560, EC 2.1.2.3). Catalysed by phosphoribosylaminoimidazolecarboxamide formyltransferase / IMP cyclohydrolase: purH (SH1884).
11) 1-(5'-Phosphoribosyl)-5-formamido-4-imidazolecarboxamide <=> IMP. IMP + H2O <=> 1-(5'-Phosphoribosyl)-5-formamido-4-imidazolecarboxamide (R01127, EC 3.5.4.10). Catalysed by phosphoribosylaminoimidazolecarboxamide formyltransferase / IMP cyclohydrolase: purH.

[Reaction sequence 2]
1) IMP => Xanthosine 5'-phosphate. IMP + NAD+ + H2O <=> Xanthosine 5'-phosphate + NADH + H+ (R01130, EC 1.1.1.205). Catalysed by IMP dehydrogenase: guaB (SH2583).
2) Xanthosine 5'-phosphate => GMP. ATP + Xanthosine 5'-phosphate + Ammonia <=> AMP + Diphosphate + GMP (R01230, EC 6.3.5.2). Catalysed by GMP synthase (glutamine-hydrolysing): guaA (SH2582). Alternatively: ATP + Xanthosine 5'-phosphate + L-Glutamine + H2O <=> AMP + Diphosphate + GMP + L-Glutamate (R01231, EC 6.3.5.2). Catalysed by GMP synthase (glutamine-hydrolysing): guaA.
3) GMP <=> GDP. ATP + GMP <=> ADP + GDP (R00332, EC 2.7.4.8). Catalysed by guanylate kinase: unnamed protein product (SH1705).
4) GDP <=> GTP. ATP + GDP <=> ADP + GTP (R00330, EC 2.7.4.6). Catalysed by nucleoside-diphosphate kinase: ndk (SH1445).

[Reaction sequence 3]
1) IMP => N6-(1,2-Dicarboxyethyl)-AMP. GTP + IMP + L-Aspartate <=> GDP + Orthophosphate + N6-(1,2-Dicarboxyethyl)-AMP (R01135, EC 6.3.4.4). Catalysed by adenylosuccinate synthase: purA (SH0016).
2) N6-(1,2-Dicarboxyethyl)-AMP => AMP. N6-(1,2-Dicarboxyethyl)-AMP <=> Fumarate + AMP (R01083, EC 4.3.2.2). Catalysed by adenylosuccinate lyase: purB.
3) AMP <=> ADP. ATP + AMP <=> 2 ADP (R00127, EC 2.7.4.3). Catalysed by adenylate kinase: adk (SH0823).
4) ADP <=> ATP. ATP + NDP <=> ADP + Nucleoside triphosphate (R00331, EC 2.7.4.6). Catalysed by nucleoside-diphosphate kinase: ndk.

[Reaction sequence 4]
1) ADP => dADP. dADP + Thioredoxin disulfide + H2O <=> Thioredoxin + ADP (R02017, EC 1.17.4.1). Catalysed by ribonucleoside-diphosphate reductase alpha chain: nrdE (SH2162); ribonucleoside-diphosphate reductase beta chain: nrdF (SH2161).
2) dADP <=> dATP. ATP + dADP <=> ADP + dATP (R01137, EC 2.7.4.6). Catalysed by nucleoside-diphosphate kinase: ndk.
3) New starting compound: GDP => dGDP. dGDP + Thioredoxin disulfide + H2O <=> GDP + Thioredoxin (R02019, EC 1.17.4.1). Catalysed by ribonucleoside-diphosphate reductase alpha chain: nrdE; ribonucleoside-diphosphate reductase beta chain: nrdF.
4) dGDP <=> dGTP. ATP + dGDP <=> ADP + dGTP (R01857, EC 2.7.4.6). Catalysed by nucleoside-diphosphate kinase: ndk.
5) New starting compound: CDP => dCDP. dCDP + Thioredoxin disulfide + H2O <=> Thioredoxin + CDP (R02024, EC 1.17.4.1). Catalysed by ribonucleoside-diphosphate reductase alpha chain: nrdE; ribonucleoside-diphosphate reductase beta chain: nrdF.
6) dCDP => dCTP. ATP + dCDP <=> ADP + dCTP (R02326, EC 2.7.4.6). Catalysed by nucleoside-diphosphate kinase: ndk.
7) New starting compound: UDP => dUDP. dUDP + Thioredoxin disulfide + H2O <=> Thioredoxin + UDP (R02018, EC 1.17.4.1). Catalysed by ribonucleoside-diphosphate reductase alpha chain: nrdE; ribonucleoside-diphosphate reductase beta chain: nrdF.
8) dUDP => dUTP. ATP + dUDP <=> ADP + dUTP (R02331, EC 2.7.4.6). Catalysed by nucleoside-diphosphate kinase: ndk.

[Reaction sequence 5 (genes listed for only part of it)]
1) AMP => IMP. Reaction R00181. No gene is listed for this step.
2) IMP => Inosine. IMP + H2O <=> Inosine + Orthophosphate (R01126, EC 3.1.3.5). Catalysed by 2',3'-cyclic-nucleotide 2'-phosphodiesterase / 3'-nucleotidase / 5'-nucleotidase: unnamed protein product (SH2452).
3) From the substrate of step 1: AMP => Adenosine. AMP + H2O <=> Adenosine + Orthophosphate (R00183, EC 3.1.3.5). Catalysed by 2',3'-cyclic-nucleotide 2'-phosphodiesterase / 3'-nucleotidase / 5'-nucleotidase: unnamed protein product.
4) Adenosine => Inosine. Adenosine + H2O <=> Inosine + Ammonia (R01560, EC 3.5.4.4). Catalysed by purine-nucleoside/S-methyl-5'-thioadenosine phosphorylase / adenosine deaminase: unnamed protein product (SH1728).
5) Inosine <=> Hypoxanthine. Inosine + Orthophosphate <=> Hypoxanthine + alpha-D-Ribose 1-phosphate (R01863, EC 2.4.2.1). Catalysed by purine-nucleoside phosphorylase: deoD (SH0896); purine-nucleoside/S-methyl-5'-thioadenosine phosphorylase / adenosine deaminase: unnamed protein product.
6) Hypoxanthine => Xanthine. Reaction R01768 or R01769. No gene is listed for this step.
7) Xanthine => Urate. Reaction R02103 or R02107. No gene is listed for this step.

[Reaction sequence 6 (genes listed for only part of it)]
1) GMP => Guanosine. GMP + H2O <=> Guanosine + Orthophosphate (R01227, EC 3.1.3.5). Catalysed by 2',3'-cyclic-nucleotide 2'-phosphodiesterase / 3'-nucleotidase / 5'-nucleotidase: unnamed protein product.
2) Guanosine <=> Guanine. Guanosine + Orthophosphate <=> Guanine + alpha-D-Ribose 1-phosphate (R02147, EC 2.4.2.1). Catalysed by purine-nucleoside phosphorylase: deoD; purine-nucleoside/S-methyl-5'-thioadenosine phosphorylase / adenosine deaminase: unnamed protein product.
3) Guanine => Xanthine. Reaction R01676. No gene is listed for this step.
4) Xanthine => Urate. Reaction R02103 or R02107. No gene is listed for this step.

[Further reactions]
  D-Ribose 5-phosphate => 5-Phospho-alpha-D-ribose 1-diphosphate. ATP + D-Ribose 5-phosphate <=> AMP + 5-Phospho-alpha-D-ribose 1-diphosphate (R01049, EC 2.7.6.1). Catalysed by ribose-phosphate pyrophosphokinase: prs (SH2511).
  1-(5'-Phosphoribosyl)-5-amino-4-imidazolecarboxamide <=> 5-Amino-4-imidazolecarboxyamide. 1-(5'-Phosphoribosyl)-5-amino-4-imidazolecarboxamide + Diphosphate <=> 5-Amino-4-imidazolecarboxyamide + 5-Phospho-alpha-D-ribose 1-diphosphate (R04378, EC 2.4.2.7). Catalysed by adenine phosphoribosyltransferase: apt (SH1286).
  Hypoxanthine => IMP. IMP + Diphosphate <=> Hypoxanthine + 5-Phospho-alpha-D-ribose 1-diphosphate (R01132, EC 2.4.2.8). Catalysed by hypoxanthine phosphoribosyltransferase: SH2501.
  Adenine <=> Deoxyadenosine. Deoxyadenosine + Orthophosphate <=> Adenine + 2-Deoxy-D-ribose 1-phosphate (R02557, EC 2.4.2.1). Catalysed by purine-nucleoside phosphorylase: deoD.
  Deoxyadenosine => dAMP. ATP + Deoxyadenosine <=> ADP + dAMP (R02089, EC 2.7.1.76). Catalysed by deoxyadenosine/deoxycytidine kinase: unnamed protein product (SH2436).
  dAMP <=> dADP. ATP + dAMP <=> ADP + dADP (R01547, EC 2.7.4.3). Catalysed by adenylate kinase: adk.
  dAMP <=> Deoxyadenosine. dAMP + H2O <=> Deoxyadenosine + Orthophosphate (R02088, EC 3.1.3.5). Catalysed by 2',3'-cyclic-nucleotide 2'-phosphodiesterase / 3'-nucleotidase / 5'-nucleotidase: unnamed protein product.
  Deoxyinosine <=> Hypoxanthine. Deoxyinosine + Orthophosphate <=> Hypoxanthine + 2-Deoxy-D-ribose 1-phosphate (R02748, EC 2.4.2.1). Catalysed by purine-nucleoside phosphorylase: deoD.
  AMP <=> Adenine. AMP + Diphosphate <=> Adenine + 5-Phospho-alpha-D-ribose 1-diphosphate (R00190, EC 2.4.2.7). Catalysed by adenine phosphoribosyltransferase: apt.
  Adenosine <=> Adenine. Adenosine + Orthophosphate <=> Adenine + alpha-D-Ribose 1-phosphate (R01561, EC 2.4.2.1). Catalysed by purine-nucleoside phosphorylase: deoD; purine-nucleoside/S-methyl-5'-thioadenosine phosphorylase / adenosine deaminase: unnamed protein product.
  Xanthine => Xanthosine 5'-phosphate. Xanthosine 5'-phosphate + Diphosphate <=> Xanthine + 5-Phospho-alpha-D-ribose 1-diphosphate (R02142, EC 2.4.2.22, 2.4.2.8). Catalysed by hypoxanthine phosphoribosyltransferase: SH2501; xanthine phosphoribosyltransferase: xprT (SH2585).
  Xanthosine 5'-phosphate => Xanthosine. Xanthosine 5'-phosphate + H2O <=> Xanthosine + Orthophosphate (R02719, EC 3.1.3.5). Catalysed by 2',3'-cyclic-nucleotide 2'-phosphodiesterase / 3'-nucleotidase / 5'-nucleotidase: unnamed protein product.
  Xanthosine <=> Xanthine. Xanthosine + Orthophosphate <=> Xanthine + alpha-D-Ribose 1-phosphate (R02297, EC 2.4.2.1). Catalysed by purine-nucleoside phosphorylase: deoD.
  Carbamoyl phosphate => HCO3- + Ammonia. ATP + Ammonia + HCO3- <=> ADP + Carbamoyl phosphate + H2O (R00150, EC 2.7.2.2). Catalysed by carbamate kinase: unnamed protein product (SH0259).
  GMP => IMP. IMP + Ammonia + NADP+ <=> GMP + NADPH + H+ (R01134, EC 1.7.1.7). Catalysed by GMP reductase: unnamed protein product (SH1570).
  Guanine => GMP. GMP + Diphosphate <=> Guanine + 5-Phospho-alpha-D-ribose 1-diphosphate (R01229, EC 2.4.2.22, 2.4.2.8). Catalysed by hypoxanthine phosphoribosyltransferase: SH2501; xanthine phosphoribosyltransferase: xprT.
  dGTP => dGMP. dGTP + H2O <=> dGMP + Diphosphate (R01855, EC 3.6.1.-). Catalysed by XTP/dITP diphosphohydrolase: unnamed protein product (SH1810).
  dGMP <=> Deoxyguanosine. dGMP + H2O <=> Deoxyguanosine + Orthophosphate (R01968, EC 3.1.3.5). Catalysed by 2',3'-cyclic-nucleotide 2'-phosphodiesterase / 3'-nucleotidase / 5'-nucleotidase: unnamed protein product.
  Deoxyguanosine <=> dGMP. ATP + Deoxyguanosine <=> ADP + dGMP (R01967, EC 2.7.1.113). Catalysed by deoxyguanosine kinase: unnamed protein product (SH2435).
  dGMP <=> dGDP. ATP + dGMP <=> ADP + dGDP (R02090, EC 2.7.4.8). Catalysed by guanylate kinase: unnamed protein product.
  N6-Succino-2-amino-2'-deoxyadenylate => dZMP. N6-Succino-2-amino-2'-deoxyadenylate <=> dZMP + Fumarate (R12851, EC 4.3.2.2). Catalysed by adenylosuccinate lyase: purB.
  dZMP => dZDP. dZMP + ATP <=> dZDP + ADP (R12852, EC 2.7.4.8). Catalysed by guanylate kinase: unnamed protein product.
  dZDP => dZTP. dZDP + ATP <=> dZTP + ADP (R12853, EC 2.7.4.6). Catalysed by nucleoside-diphosphate kinase: ndk.
  Deoxyguanosine <=> Guanine. Deoxyguanosine + Orthophosphate <=> Guanine + 2-Deoxy-D-ribose 1-phosphate (R01969, EC 2.4.2.1). Catalysed by purine-nucleoside phosphorylase: deoD.
  GTP => Guanosine 3'-diphosphate 5'-triphosphate. ATP + GTP <=> AMP + Guanosine 3'-diphosphate 5'-triphosphate (R00429, EC 2.7.6.5). Catalysed by GTP diphosphokinase / guanosine-3',5'-bis(diphosphate) 3'-diphosphatase: relA (SH1287); GTP pyrophosphokinase: SH1952, unnamed protein product (SH0570).
  Guanosine 3'-diphosphate 5'-triphosphate <=> Guanosine 3',5'-bis(diphosphate). Guanosine 3'-diphosphate 5'-triphosphate + H2O <=> Guanosine 3',5'-bis(diphosphate) + Orthophosphate (R03409, EC 3.6.1.11, 3.6.1.40). Catalysed by exopolyphosphatase / guanosine-5'-triphosphate,3'-diphosphate pyrophosphatase: gppA (SH0588).
  Guanosine 3',5'-bis(diphosphate) <=> GDP. Guanosine 3',5'-bis(diphosphate) + H2O <=> GDP + Diphosphate (R00336, EC 3.1.7.2). Catalysed by GTP diphosphokinase / guanosine-3',5'-bis(diphosphate) 3'-diphosphatase: relA.
  IDP <=> ITP. ATP + IDP <=> ADP + ITP (R00722, EC 2.7.4.6). Catalysed by nucleoside-diphosphate kinase: ndk.
  ITP => IMP. ITP + H2O <=> IMP + Diphosphate (R00720, EC 3.6.1.66). Catalysed by XTP/dITP diphosphohydrolase: unnamed protein product.
  ADP-ribose => D-Ribose 5-phosphate. ADP-ribose + H2O <=> AMP + D-Ribose 5-phosphate (R01054, EC 3.6.1.13, 3.6.1.-). Catalysed by ADP-ribose diphosphatase: SH1417.
  alpha-D-Ribose 1-phosphate <=> D-Ribose 5-phosphate (R01057, EC 5.4.2.2, 5.4.2.7). Catalysed by phosphoglucomutase: unnamed protein product (SH0301); phosphopentomutase: drm (SH0899).
  XTP => Xanthosine 5'-phosphate. XTP + H2O <=> Xanthosine 5'-phosphate + Diphosphate (R02720, EC 3.6.1.66). Catalysed by XTP/dITP diphosphohydrolase: unnamed protein product.
  dIDP <=> dITP. ATP + dIDP <=> ADP + dITP (R03530, EC 2.7.4.6). Catalysed by nucleoside-diphosphate kinase: ndk.
  dITP => 2'-Deoxyinosine 5'-phosphate. dITP + H2O <=> 2'-Deoxyinosine 5'-phosphate + Diphosphate (R03531, EC 3.6.1.66). Catalysed by XTP/dITP diphosphohydrolase: unnamed protein product.
  2',3'-Cyclic AMP => 3'-AMP. 2',3'-Cyclic AMP + H2O <=> 3'-AMP (R03537, EC 3.1.4.16). Catalysed by 2',3'-cyclic-nucleotide 2'-phosphodiesterase / 3'-nucleotidase: unnamed protein product (SH0317); 2',3'-cyclic-nucleotide 2'-phosphodiesterase / 3'-nucleotidase / 5'-nucleotidase: unnamed protein product; 2',3'-cyclic-nucleotide 2'-phosphodiesterase: unnamed protein product (SH1625).
  3'-AMP => Adenosine. 3'-AMP + H2O <=> Adenosine + Orthophosphate (R01562, EC 3.1.3.6). Catalysed by 2',3'-cyclic-nucleotide 2'-phosphodiesterase / 3'-nucleotidase: unnamed protein product; 2',3'-cyclic-nucleotide 2'-phosphodiesterase / 3'-nucleotidase / 5'-nucleotidase: unnamed protein product.
  2',3'-Cyclic GMP => Guanosine 3'-phosphate. 2',3'-Cyclic GMP + H2O <=> Guanosine 3'-phosphate (R05135, EC 3.1.4.16). Catalysed by 2',3'-cyclic-nucleotide 2'-phosphodiesterase / 3'-nucleotidase: unnamed protein product; 2',3'-cyclic-nucleotide 2'-phosphodiesterase / 3'-nucleotidase / 5'-nucleotidase: unnamed protein product; 2',3'-cyclic-nucleotide 2'-phosphodiesterase: unnamed protein product.
  Guanosine 3'-phosphate => Guanosine. Guanosine 3'-phosphate + H2O <=> Guanosine + Orthophosphate (R02148, EC 3.1.3.6). Catalysed by 2',3'-cyclic-nucleotide 2'-phosphodiesterase / 3'-nucleotidase: unnamed protein product; 2',3'-cyclic-nucleotide 2'-phosphodiesterase / 3'-nucleotidase / 5'-nucleotidase: unnamed protein product.
  Sulfate => Adenylyl sulfate. ATP + Sulfate <=> Diphosphate + Adenylyl sulfate (R00529, EC 2.7.7.4). Catalysed by sulfate adenylyltransferase: unnamed protein product (SH0419).
  Adenylyl sulfate => 3'-Phosphoadenylyl sulfate. ATP + Adenylyl sulfate <=> ADP + 3'-Phosphoadenylyl sulfate (R00509, EC 2.7.1.25). Catalysed by adenylylsulfate kinase: unnamed protein product (SH0420).

The pathway described above: Purine metabolism - Staphylococcus haemolyticus JCSC1435
KEGG pathway sha00230
Class: Metabolism > Nucleotide metabolism

[Modules complete in this genome]
  De novo purine biosynthesis, PRPP + glutamine => IMP (M00048)
  Adenine ribonucleotide biosynthesis, IMP => ADP,ATP (M00049)
  Guanine ribonucleotide biosynthesis, IMP => GDP,GTP (M00050)
  Deoxyribonucleotide biosynthesis, ADP/GDP/CDP/UDP => dATP/dGTP/dCTP/dUTP (M00053)
  PRPP biosynthesis, ribose-5P => PRPP (M00005)
